Aminosugar metabolism in Brachyspira aalborgi W1
Subsystem of AGORA2 Brachyspira aalborgi W1, a genome-scale metabolic model of Brachyspira aalborgi W1, version 2.01. It holds 13 reactions and 16 genes.

1. N-Acetylglucosamine 2-Epimerase (ACGAM2E), EC 5.1.3.8
   N-acetyl-D-glucosamine ⇌ N-acetyl-D-mannosamine  (cytosol)
   Genes: Brachyspira_aalborgi_W1__.RAST.CDS.286

2. N-acetylneuraminate synthase (ACNAMS), EC 2.5.1.56, 4.1.3.19
   N-acetyl-D-mannosamine + H2O + Phosphoenolpyruvate → N-acetylneuraminate + phosphate  (cytosol)
   Genes: Brachyspira_aalborgi_W1__.RAST.CDS.44

3. N-Acetylneuraminate lyase (ACNML), EC 4.1.3.3
   N-acetylneuraminate → N-acetyl-D-mannosamine + Pyruvate  (cytosol)
   Genes: Brachyspira_aalborgi_W1__.RAST.CDS.288

4. UDP-N-acetyl-D-glucosamine 2-epimerase (Hydrolysis) (UAG2EMA), EC 3.2.1.183, 5.1.3.14, 5.1.3.7
   H2O + UDP-N-acetyl-alpha-D-glucosamine(2-) ⇌ N-acetyl-D-mannosamine + H+ + UDP  (cytosol)
   Genes: Brachyspira_aalborgi_W1__.RAST.CDS.1291

5. N-acetylmannosamine 6-phosphate epimerase (AMANAPEr), EC 5.1.3.9
   N-acetyl-D-mannosamine 6-phosphate(2-) ⇌ N-acetyl-D-glucosamine 6-phosphate(2-)  (cytosol)
   Genes: Brachyspira_aalborgi_W1__.RAST.CDS.84

6. N-Acetylglucosamine-6-Phosphate Deacetylase (AGDC), EC 3.5.1.25
   N-acetyl-D-glucosamine 6-phosphate(2-) + H2O → Acetate + D-Glucosamine 6-phosphate  (cytosol)
   Genes: Brachyspira_aalborgi_W1__.RAST.CDS.737

7. Glutamine-Fructose-6-Phosphate Transaminase (GF6PTA), EC 2.6.1.16
   D-Fructose 6-phosphate + L-glutamine → D-Glucosamine 6-phosphate + L-glutamate  (cytosol)
   Genes: Brachyspira_aalborgi_W1__.RAST.CDS.1106

8. UDP-N-Acetylglucosamine Diphosphorylase (UAGDP), EC 2.7.7.23
   N-Acetyl-D-glucosamine 1-phosphate + H+ + UTP → Diphosphate + UDP-N-acetyl-alpha-D-glucosamine(2-)  (cytosol)
   Genes: Brachyspira_aalborgi_W1__.RAST.CDS.484 and Brachyspira_aalborgi_W1__.RAST.CDS.484

9. UDP-N-acetylglucosamine 2-epimerase (UAG2E), EC 5.1.3.14
   UDP-N-acetyl-alpha-D-glucosamine(2-) ⇌ UDP-N-acetyl-D-mannosamine  (cytosol)
   Genes: Brachyspira_aalborgi_W1__.RAST.CDS.1291

10. UDP-N-Acetylglucosamine 4-Epimerase (UAG4E), EC 5.1.3.7
   UDP-N-acetyl-alpha-D-glucosamine(2-) ⇌ UDP-N-acetyl-D-galactosamine(2-)  (cytosol)
   Genes: Brachyspira_aalborgi_W1__.RAST.CDS.2413 or Brachyspira_aalborgi_W1__.RAST.CDS.912 or Brachyspira_aalborgi_W1__.RAST.CDS.1297 or Brachyspira_aalborgi_W1__.RAST.CDS.1629 or Brachyspira_aalborgi_W1__.RAST.CDS.1329

11. UDP-N-acetylglucosamine acyltransferase (UAGAAT), EC 2.3.1.129
   (R)-3-Hydroxytetradecanoyl-[acyl-carrier protein] + UDP-N-acetyl-alpha-D-glucosamine(2-) ⇌ acyl carrier protein + UDP-3-O-(3-hydroxytetradecanoyl)-N-acetylglucosamine  (cytosol)
   Genes: Brachyspira_aalborgi_W1__.RAST.CDS.2162

12. UDP-N-acetylglucosamine 1-carboxyvinyltransferase (EC 2.5.1.7) (UAGCVT_r)
   Phosphoenolpyruvate + UDP-N-acetyl-alpha-D-glucosamine(2-) ⇌ phosphate + UDP-N-acetyl-3-O-(1-carboxyvinyl)-D-glucosamine  (cytosol)
   Genes: Brachyspira_aalborgi_W1__.RAST.CDS.1824

13. UDPgalactopyranose mutase (UDPGALM), EC 5.4.99.9
   UDP-D-galactose(2-) → UDP-D-galacto-1,4-furanose  (cytosol)
   Genes: Brachyspira_aalborgi_W1__.RAST.CDS.1296

Genes: Brachyspira_aalborgi_W1__.RAST.CDS.286, Brachyspira_aalborgi_W1__.RAST.CDS.44, Brachyspira_aalborgi_W1__.RAST.CDS.288, Brachyspira_aalborgi_W1__.RAST.CDS.737, Brachyspira_aalborgi_W1__.RAST.CDS.84, Brachyspira_aalborgi_W1__.RAST.CDS.1106, Brachyspira_aalborgi_W1__.RAST.CDS.1291, Brachyspira_aalborgi_W1__.RAST.CDS.2413, Brachyspira_aalborgi_W1__.RAST.CDS.912, Brachyspira_aalborgi_W1__.RAST.CDS.1297, Brachyspira_aalborgi_W1__.RAST.CDS.1629, Brachyspira_aalborgi_W1__.RAST.CDS.1329, Brachyspira_aalborgi_W1__.RAST.CDS.2162, Brachyspira_aalborgi_W1__.RAST.CDS.1824, Brachyspira_aalborgi_W1__.RAST.CDS.484, Brachyspira_aalborgi_W1__.RAST.CDS.1296